One subsystem of Path2Models BMID000000141965, a genome-scale metabolic model of Acidiphilium cryptum (strain JF-5): 3 reactions and 5 genes.
The model assigns no subsystems; reactions are grouped by the KEGG pathway of their KEGG reaction, so a group may be only a fragment of its pathway. Arrows are two-way because the pipeline did not curate directions.

1. 2-Furoate:CoA ligase (AMP-forming), EC 6.2.1.31
   diphosphate(3-) + AMP + 2-furoyl-CoA(4-) ⇌ CoA + ATP + 2-furoate  (intracellular)
   Genes: Acry_0671
   KEGG R02986

2. 2-Furoyl-CoA:(acceptor) 5-oxidoreductase (hydroxylating), EC 1.3.99.8
   H2O + 2-furoyl-CoA(4-) + an oxidized electron acceptor ⇌ H(+) + AH2 + 5-hydroxy-2-furoyl-CoA(5-)  (intracellular)
   Genes: Acry_0668 or Acry_0669 or Acry_0670
   KEGG R02987

3. 2-Oxoglutaryl-CoA + H2O <=> 2-Oxoglutarate + CoA
   kegg_C20447 + H2O ⇌ 2-oxoglutarate + CoA  (intracellular)
   Genes: Acry_0672
   KEGG R10210

Genes: Acry_0671, Acry_0668, Acry_0669, Acry_0670, Acry_0672

Subsystem: Furfural degradation